Redox Metabolism in Kibdelosporangium phytohabitans KLBMP1111
Subsystem of EMBL GEMs Kibdelosporangium phytohabitans KLBMP1111, a genome-scale metabolic model of Kibdelosporangium phytohabitans KLBMP1111. It holds 8 reactions and 11 genes.
The model file names no subsystems; reactions are grouped by the subsystem or pathway that their identifiers have in BiGG, VMH, KEGG or MetaCyc, so a group may be only a fragment of its pathway.

1. BMNMSHS
   Mycothiol (reduced) + Bimane => 2 H+ + Bimane conjugated mycothiol (mtb)  (cytosol)

2. Cys-1D-myo-inositol 2-deoxy-D-glucopyranoside synthase
   ATP + L-Cysteine + 1D-myo-inositol 2-deoxy-D-glucopyranoside => AMP + 2 H+ + Diphosphate + Cys-1D-myo-inositol 2-deoxy-D-glucopyranoside  (cytosol)
   Genes: WP_054290849.1

3. CYTBD2
   2 H+ [cytosol] + Menaquinol 8 [cytosol] + 0.5 O2 [cytosol] => H2O [cytosol] + Menaquinone 8 [cytosol] + 2 H+ [extracellular space]
   Genes: WP_054287630.1 and WP_054287631.1 and WP_054290457.1 and WP_054290458.1

4. Formyl coa hydrolase, EC 3.1.2.10
   Formyl-CoA + H2O => CoA + Formate + H+  (cytosol)
   Genes: WP_054294661.1

5. MYCTR
   NADP+ + 2 Mycothiol (reduced) <=> H+ + NADPH + Mycothiol (oxidized - dimer)  (cytosol)
   Genes: WP_054297385.1

6. MYCTR2
   Oxidized glutathione + 2 Mycothiol (reduced) <=> 2 Reduced glutathione + Mycothiol (oxidized - dimer)  (cytosol)
   Genes: WP_054297385.1

7. Peroxidase (multiple substrates), EC 1.11.1.7
   Hydrogen peroxide + Methanol => Formaldehyde + 2 H2O  (cytosol)
   Genes: WP_054291136.1

8. Aldehyde dehydrogenase  formaldehyde  NAD, EC 1.2.1.46
   Formaldehyde + H2O + NAD+ => Formate + 2 H+ + NADH  (cytosol)
   Genes: WP_054289310.1 or WP_054291689.1 or WP_054292685.1